Organism: Trochodendron aralioides
Source: MapMan bin assignment (PLAZA 5.0)

Component NdhG (1):
TAR625G0296

MapMan bin: Photosynthesis > photophosphorylation > chlororespiration > NADH dehydrogenase-like (NDH) complex > membrane subcomplex M
Identifier: 1.1.8.1.1
Parent bin: Photosynthesis > photophosphorylation > chlororespiration > NADH dehydrogenase-like (NDH) complex
Child terms with annotated genes: Photosynthesis > photophosphorylation > chlororespiration > NADH dehydrogenase-like (NDH) complex > membrane subcomplex M > component NdhG (1)
